Pathway: Carbon fixation pathways in prokaryotes - Rahnella bonaserana
KEGG pathway rbon00720
Organism: Rahnella bonaserana (Prokaryotes > Bacteria > Enterobacteria > Rahnella)
Derived from the reference map by orthology, which does not show that the pathway is active here.
Class: Metabolism > Energy metabolism

## Phosphate acetyltransferase-acetate kinase pathway, acetyl-CoA => acetate (module M00579, complete in this genome)
1) Acetyl-CoA <=> Acetyl phosphate. Acetyl-CoA + Orthophosphate <=> CoA + Acetyl phosphate (R00230, EC 2.3.1.8). Catalysed by phosphate acetyltransferase: pta (QNM34_06415).
2) Acetyl phosphate <=> Acetate. ATP + Acetate <=> ADP + Acetyl phosphate (R00315, EC 2.7.2.1). Catalysed by acetate kinase: ackA (QNM34_06420), tdcD (QNM34_08685).

## Reductive citrate cycle (Arnon-Buchanan cycle) (module M00173, partly present)
1) Acetyl-CoA => Pyruvate. Reaction R01196 or R10866. No gene is listed for this step.
2) Pyruvate => Phosphoenolpyruvate. ATP + Pyruvate + H2O <=> AMP + Phosphoenolpyruvate + Orthophosphate (R00199, EC 2.7.9.2). Catalysed by pyruvate, water dikinase: ppsA (QNM34_14200).
3) Phosphoenolpyruvate => Oxaloacetate. Orthophosphate + Oxaloacetate <=> H2O + Phosphoenolpyruvate + CO2 (R00345, EC 4.1.1.31). Catalysed by phosphoenolpyruvate carboxylase: ppc (QNM34_21880).
4) Oxaloacetate => (S)-Malate. (S)-Malate + NAD+ <=> Oxaloacetate + NADH + H+ (R00342, EC 1.1.1.37). Catalysed by malate dehydrogenase: mdh (QNM34_02195).
5) (S)-Malate <=> Fumarate. (S)-Malate <=> Fumarate + H2O (R01082, EC 4.2.1.2). Catalysed by fumarate hydratase, class I: fumA (QNM34_10690); fumarate hydratase, class II: fumC (QNM34_11390).
6) Fumarate <=> Succinate. Quinone + Succinate <=> Hydroquinone + Fumarate (R02164, EC 1.3.5.1). Catalysed by succinate dehydrogenase flavoprotein subunit: sdhA (QNM34_16230); succinate dehydrogenase iron-sulfur subunit: QNM34_16225; succinate dehydrogenase cytochrome b subunit: sdhC (QNM34_16240); succinate dehydrogenase membrane anchor subunit: sdhD (QNM34_16235); succinate dehydrogenase flavoprotein subunit: frdA (QNM34_01930); succinate dehydrogenase iron-sulfur subunit: QNM34_01925; succinate dehydrogenase subunit C: frdC (QNM34_01920); succinate dehydrogenase subunit D: frdD (QNM34_01915). Alternatively: Succinate + NAD+ <=> Fumarate + NADH + H+ (R00402, EC 1.3.1.6). Catalysed by fumarate reductase (NADH): QNM34_10680, QNM34_11945.
7) Succinate => Succinyl-CoA. ATP + Succinate + CoA <=> ADP + Orthophosphate + Succinyl-CoA (R00405, EC 6.2.1.5). Catalysed by succinyl-CoA synthetase alpha subunit: sucD (QNM34_16205); succinyl-CoA synthetase beta subunit: sucC (QNM34_16210).
8) Succinyl-CoA => 2-Oxoglutarate. Reaction R01197. No gene is listed for this step.
9) 2-Oxoglutarate => Isocitrate. Isocitrate + NADP+ <=> 2-Oxoglutarate + CO2 + NADPH + H+ (R00267, EC 1.1.1.42). Catalysed by isocitrate dehydrogenase: icd (QNM34_14975).
10) Isocitrate => cis-Aconitate. Isocitrate <=> cis-Aconitate + H2O (R01900, EC 4.2.1.3). Catalysed by aconitate hydratase 2 / 2-methylisocitrate dehydratase: acnB (QNM34_18780).
11) cis-Aconitate => Citrate. Citrate <=> cis-Aconitate + H2O (R01325, EC 4.2.1.3). Catalysed by aconitate hydratase 2 / 2-methylisocitrate dehydratase: acnB.
12) Citrate => (3S)-Citryl-CoA. Reaction R01322. No gene is listed for this step.
13) (3S)-Citryl-CoA => Oxaloacetate + Acetyl-CoA. Reaction R00354. No gene is listed for this step.

## Further reactions
- Acetyl-CoA => Malonyl-CoA. ATP + Acetyl-CoA + HCO3- <=> ADP + Orthophosphate + Malonyl-CoA (R00742, EC 6.4.1.2). Catalysed by acetyl-CoA carboxylase, biotin carboxylase subunit: accC (QNM34_20430); acetyl-CoA carboxylase carboxyl transferase subunit alpha: accA (QNM34_04490); acetyl-CoA carboxylase carboxyl transferase subunit beta: accD (QNM34_06310); acetyl-CoA carboxylase biotin carboxyl carrier protein: accB (QNM34_20425).
- CO2 => Formate. CO2 + Hydrogen <=> Formate (R12754, EC 1.17.98.5). Catalysed by formate dehydrogenase (hydrogenase) / hydrogen-dependent carbon dioxide reductase: fdhF (QNM34_05895).
- 10-Formyltetrahydrofolate => 5,10-Methenyltetrahydrofolate. 5,10-Methenyltetrahydrofolate + H2O <=> 10-Formyltetrahydrofolate + H+ (R01655, EC 3.5.4.9). Catalysed by methylenetetrahydrofolate dehydrogenase (NADP+) / methenyltetrahydrofolate cyclohydrolase: folD (QNM34_16740).
- 5,10-Methenyltetrahydrofolate => 5,10-Methylenetetrahydrofolate. 5,10-Methylenetetrahydrofolate + NADP+ <=> 5,10-Methenyltetrahydrofolate + NADPH (R01220, EC 1.5.1.5). Catalysed by methylenetetrahydrofolate dehydrogenase (NADP+) / methenyltetrahydrofolate cyclohydrolase: folD.
- 5,10-Methylenetetrahydrofolate => 5-Methyltetrahydrofolate. 5-Methyltetrahydrofolate + NAD+ <=> 5,10-Methylenetetrahydrofolate + NADH + H+ (R07168, EC 1.5.1.54). Catalysed by methylenetetrahydrofolate reductase (NADH): metF (QNM34_21885).
- Acetate => Acetyl-CoA. ATP + Acetate + CoA <=> AMP + Diphosphate + Acetyl-CoA (R00235, EC 6.2.1.1). Catalysed by acetyl-CoA synthetase: acs (QNM34_01795).

## Modules complete in this genome
- Phosphate acetyltransferase-acetate kinase pathway, acetyl-CoA => acetate (M00579)
